Propanoate degradation in Corynebacterium sphenisci DSM 44792

Class: Organic acid metabolism. Proteins placed by automatic annotation (unreviewed entries).

Member: aconitate hydratase (EC 4.2.1.3); 2-methylisocitrate dehydratase (EC 4.2.1.99). Genes: acnA (CSPHI_06515, A0A1L7CY03)
  citrate = D-threo-isocitrate [RHEA:10336]
  (2S,3R)-3-hydroxybutane-1,2,3-tricarboxylate = 2-methyl-cis-aconitate + H2O [RHEA:17941]
